Methylglyoxal degradation in Actinia tenebrosa

Class: Secondary metabolite metabolism. Proteins placed by automatic annotation (unreviewed entries).

Other members. Genes: LOC116297060 (A0A6P8I7N0)
